# Phytohormone action > auxin > biosynthesis > indole-3-acetamide (IAM) pathway

Organism: Zostera marina
Source: MapMan bin assignment (PLAZA 5.0)

Phytohormone action > auxin > biosynthesis > indole-3-acetamide (IAM) pathway > indole-3-acetamide hydrolase (1):
Zosma03g17020

Identifier: 11.2.1.2
Parent bin: Phytohormone action > auxin > biosynthesis
Child terms with annotated genes: Phytohormone action > auxin > biosynthesis > indole-3-acetamide (IAM) pathway > indole-3-acetamide hydrolase (1)
